# Chromatin organisation > post-translational histone modification > histone acetylation > NuA4 histone acetyltransferase complex > Piccolo module

Organism: Allium sativum
Source: MapMan bin assignment (PLAZA 5.0)

Chromatin organisation > post-translational histone modification > histone acetylation > NuA4 histone acetyltransferase complex > Piccolo module > component EPL1 (2):
Asa8G04083, Asa3G04173

Chromatin organisation > post-translational histone modification > histone acetylation > NuA4 histone acetyltransferase complex > Piccolo module > component EAF6 (1):
Asa7G01536

Chromatin organisation > post-translational histone modification > histone acetylation > NuA4 histone acetyltransferase complex > Piccolo module > acetyltransferase component HAM (2):
- Asa2G04759
- Asa7G05611

Chromatin organisation > post-translational histone modification > histone acetylation > NuA4 histone acetyltransferase complex > Piccolo module > methylation reader component ING1 (1):
Asa6G02794

Identifier: 12.3.1.1.1
Parent bin: Chromatin organisation > post-translational histone modification > histone acetylation > NuA4 histone acetyltransferase complex
Child terms with annotated genes: Chromatin organisation > post-translational histone modification > histone acetylation > NuA4 histone acetyltransferase complex > Piccolo module > component EPL1 (2); Chromatin organisation > post-translational histone modification > histone acetylation > NuA4 histone acetyltransferase complex > Piccolo module > component EAF6 (1); Chromatin organisation > post-translational histone modification > histone acetylation > NuA4 histone acetyltransferase complex > Piccolo module > acetyltransferase component HAM (2); Chromatin organisation > post-translational histone modification > histone acetylation > NuA4 histone acetyltransferase complex > Piccolo module > methylation reader component ING1 (1)
